A KEGG organism pathway
Organism: Sinorhizobium garamanticum (Prokaryotes > Bacteria > Alphaproteobacteria > Sinorhizobium)
Genes are placed on KEGG's reference pathway by orthology. The organism may not use every step.

## Genes
tolC (PZN02_003603): outer membrane channel protein TolC [K12340]
PZN02_004891: HlyD family type I secretion periplasmic adaptor subunit [K11003]
PZN02_004890: peptidase domain-containing ABC transporter [K11004]
PZN02_006073: EscF/YscF/HrpA family type III secretion system needle major subunit [K03221]
PZN02_006061: type III secretion protein [K04056]
PZN02_006079: TyeA family type III secretion system gatekeeper subunit [K04058]
sctJ (PZN02_006064): type III secretion inner membrane ring lipoprotein SctJ [K03222]
sctR (PZN02_006083): type III secretion system export apparatus subunit SctR [K03226]
sctS (PZN02_006082): type III secretion system export apparatus subunit SctS [K03227]
sctT (PZN02_006081): type III secretion system export apparatus subunit SctT [K03228]
PZN02_006080: EscU/YscU/HrcU family type III secretion system export apparatus switch protein [K03229]
sctV (PZN02_006075): type III secretion system export apparatus subunit SctV [K03230]
sctN (PZN02_006062): type III secretion system ATPase SctN [K03224; EC 7.4.2.8]
sctQ (PZN02_006084): type III secretion system cytoplasmic ring protein SctQ [K03225]
PZN02_006063: FliH/SctL family protein [K03223]
PZN02_006072: hypothetical protein [K02453]
secD (PZN02_000649): protein translocase subunit SecD [K12257]
secDF (PZN02_003577): protein translocase subunit SecDF [K12257]
secE (PZN02_003777): preprotein translocase subunit SecE [K03073]
secG (PZN02_003676): preprotein translocase subunit SecG [K03075]
secY (PZN02_003743): preprotein translocase subunit SecY [K03076]
yajC (PZN02_003578): preprotein translocase subunit YajC [K03210]
yidC (PZN02_000765): membrane protein insertase YidC [K03217]
secA (PZN02_001928): preprotein translocase subunit SecA [K03070; EC 7.4.2.8]
ftsY (PZN02_001369): signal recognition particle-docking protein FtsY [K03110]
secB (PZN02_001244): protein-export chaperone SecB [K03071]
ffh (PZN02_001375): signal recognition particle protein [K03106; EC 3.6.5.4]
PZN02_003588: twin-arginine translocase TatA/TatE family subunit [K03116]
tatB (PZN02_003587): Sec-independent protein translocase protein TatB [K03117]
tatC (PZN02_003586): twin-arginine translocase subunit TatC [K03118]
PZN02_006308: type IV secretion system lytic transglycosylase VirB1 [K03194]
virB2 (PZN02_006309): pilin major subunit VirB2 [K03197]
PZN02_006310: type IV secretion system protein VirB3 [K03198]
virB5 (PZN02_006312): pilin minor subunit VirB5 [K03200]
PZN02_006314: type IV secretion system lipoprotein VirB7 [K03202]
PZN02_006316: TrbG/VirB9 family P-type conjugative transfer protein [K03204]
PZN02_006313: type IV secretion system protein [K03201]
PZN02_006315: type IV secretion system protein VirB8 [K03203]
virB10 (PZN02_006317): type IV secretion system protein VirB10 [K03195]
PZN02_006311: VirB4 family type IV secretion/conjugal transfer ATPase [K03199; EC 7.4.2.8]
virB11 (PZN02_006318): P-type DNA transfer ATPase VirB11 [K03196; EC 7.4.2.8]
traG (PZN02_006212): Ti-type conjugative transfer system protein TraG [K03205; EC 7.4.2.8]
virD4 (PZN02_006322): type IV secretion system ATPase VirD4 [K03205; EC 7.4.2.8]

## Compounds on the reference map, across all species
ATP

This pathway is Bacterial secretion system - Sinorhizobium garamanticum.
KEGG pathway egi03070
Class: Environmental Information Processing > Membrane transport

Gram-negative bacteria secrete a wide range of proteins whose functions include biogenesis of organelles, such as pilli and flagella, nutrient acquisition, virulence, and efflux of drugs and other toxins. Six distinct secretion systems have been shown to mediate protein export through the inner and outer membranes of Gram-negative bacteria. These pathways are highly conserved throughout the Gram-negative bacterial species. In Gram-positive bacteria, secreted proteins are commonly translocated across the single membrane by the Sec pathway or the two-arginine (Tat) pathway.
